Pathway: Selenocompound metabolism - Rhizobium rhizogenes K84
KEGG pathway ara00450
Organism: Rhizobium rhizogenes K84 (Prokaryotes > Bacteria > Alphaproteobacteria > Rhizobium)
The steps and any description are KEGG's general ones. This genome's genes are matched to them by orthology.
Class: Metabolism > Metabolism of other amino acids

Reactions:
- L-Selenocysteine => L-Alanine + Hydrogen selenide. L-Selenocysteine + Reduced acceptor <=> Hydrogen selenide + L-Alanine + Acceptor (R03599, EC 4.4.1.16). Catalysed by cysteine desulfurase / selenocysteine lyase: Arad_2535.
- Selenate => Adenylyl selenate. ATP + Selenate <=> Diphosphate + Adenylyl selenate (R04929, EC 2.7.7.4). Catalysed by sulfate adenylyltransferase subunit 1: cysN (Arad_1342); sulfate adenylyltransferase subunit 2: cysD (Arad_1343).
- L-Selenocystathionine => Selenohomocysteine. L-Selenocystathionine + H2O <=> Selenohomocysteine + Ammonia + Pyruvate (R04941, EC 4.4.1.13). Catalysed by cysteine-S-conjugate beta-lyase: metC (Arad_2201).
- Selenohomocysteine => L-Selenomethionine. Selenohomocysteine + 5-Methyltetrahydropteroyltri-L-glutamate <=> L-Selenomethionine + Tetrahydropteroyltri-L-glutamate (R09365, EC 2.1.1.13). Catalysed by 5-methyltetrahydrofolate--homocysteine methyltransferase: metH (Arad_2810), Arad_2829, metH (Arad_3069).
- L-Selenomethionine => Selenomethionyl-tRNA(Met). ATP + L-Selenomethionine + tRNA(Met) <=> AMP + Diphosphate + Selenomethionyl-tRNA(Met) (R04773, EC 6.1.1.10). Catalysed by methionyl-tRNA synthetase: metS (Arad_2417), metS (Arad_9863).
- Selenite => Hydrogen selenide. Hydrogen selenide + 3 NADP+ + 3 H2O <=> Selenite + 3 NADPH + 5 H+ (R03596, EC 1.8.1.9). Catalysed by thioredoxin reductase (NADPH): trxB (Arad_3143).
- Methylselenic acid => Methaneselenol. 2 NADPH + 2 H+ + Methylselenic acid <=> 2 NADP+ + 2 H2O + Methaneselenol (R09372, EC 1.8.1.9). Catalysed by thioredoxin reductase (NADPH): trxB.
